EMBL GEMs Leptospira santarosai serovar Shermani str LT 821: Nucleotides and nucleic acids
Organism: Leptospira santarosai serovar Shermani str LT 821
4 reactions and 4 genes.
The model file names no subsystems; reactions are grouped by the subsystem or pathway that their identifiers have in BiGG, VMH, KEGG or MetaCyc, so a group may be only a fragment of its pathway.

1. Deoxycytidine kinase, EC 2.7.1.145, 2.7.1.213, 2.7.1.74
   ATP + Deoxycytidine => ADP + DCMP + H+  (cytosol)

2. NAD kinase  dTTP, EC 2.7.1.23
   DTTP + Nicotinamide adenine dinucleotide => DTDP + H+ + Nicotinamide adenine dinucleotide phosphate  (cytosol)

3. Phosphoribosylformylglycinamidine synthase, EC 6.3.5.3
   ATP + N2-Formyl-N1-(5-phospho-D-ribosyl)glycinamide + L-Glutamine + H2O => ADP + 2-(Formamido)-N1-(5-phospho-D-ribosyl)acetamidine + L-Glutamate + 2 H+ + Phosphate  (cytosol)
   Genes: WP_004461859.1 and WP_004462680.1 and WP_004462682.1

4. Phosphoribosylaminoimidazole synthetase, EC 6.3.3.1
   ATP + 2-(Formamido)-N1-(5-phospho-D-ribosyl)acetamidine => ADP + 5-amino-1-(5-phospho-D-ribosyl)imidazole + H+ + Phosphate  (cytosol)
   Genes: WP_004459141.1

Genes: WP_004459141.1, WP_004461859.1, WP_004462680.1, WP_004462682.1